Molybdopterin biosynthesis in Fibrella aestuarina BUZ 2

Class: Cofactor biosynthesis. Proteins placed by automatic annotation (unreviewed entries).

Member: molybdopterin adenylyltransferase (EC 2.7.7.75). Genes: FAES_0518 (I0K326)
  molybdopterin + ATP + H(+) = adenylyl-molybdopterin + diphosphate [RHEA:31331]
Member: molybdopterin molybdotransferase (EC 2.10.1.1). Genes: moeA (FAES_2051, I0K7F7)
  adenylyl-molybdopterin + molybdate = Mo-molybdopterin + AMP + H(+) [RHEA:35047]
Member: GTP 3',8-cyclase (EC 4.1.99.22). Genes: FAES_2187 (I0K7U3)
  GTP + AH2 + S-adenosyl-L-methionine = (8S)-3',8-cyclo-7,8-dihydroguanosine 5'-triphosphate + 5'-deoxyadenosine + L-methionine + A + H(+) [RHEA:49576]
Member: cyclic pyranopterin monophosphate synthase (EC 4.6.1.17). Genes: FAES_3698 (I0KC52)
  (8S)-3',8-cyclo-7,8-dihydroguanosine 5'-triphosphate = cyclic pyranopterin phosphate + diphosphate [RHEA:49580]
Other members. Genes: FAES_5363 (I0KGV9)
